MapMan bin: Phytohormone action > signalling peptides > CRP (cysteine-rich-peptide) category > GASA/GAST-peptide activity > GASA-precursor polypeptide
Species: Oryza sativa ssp. japonica
Database: MapMan bin assignment (PLAZA 5.0)
Identifier: 11.10.2.1.1
Parent bin: Phytohormone action > signalling peptides > CRP (cysteine-rich-peptide) category > GASA/GAST-peptide activity

Genes assigned to this bin (10):
LOC4333418, LOC4334189, LOC4336089, LOC4338619, LOC4338883, LOC4340712, LOC4342139, LOC4347055, LOC9267522, Os07g0592000
